Pathway: Ribosome - Salinisphaera sp. LB1
KEGG pathway saln03010
Organism: Salinisphaera sp. LB1 (Prokaryotes > Bacteria > other Gammaproteobacteria > Salinisphaera)
The steps and any description are KEGG's general ones. This genome's genes are matched to them by orthology.
Class: Genetic Information Processing > Translation

[Genes]
  SALB1_3362: SSU ribosomal protein S1p [K02945]
  SALB1_2841: SSU ribosomal protein S2p (SAe) [K02967]
  SALB1_0640: SSU ribosomal protein S3p (S3e) [K02982]
  SALB1_0623: SSU ribosomal protein S4p (S9e) [K02986]
  SALB1_0629: SSU ribosomal protein S5p (S2e) [K02988]
  SALB1_3471: SSU ribosomal protein S6p [K02990]
  SALB1_0650: SSU ribosomal protein S7p (S5e) [K02992]
  SALB1_0632: SSU ribosomal protein S8p (S15Ae) [K02994]
  SALB1_2395: SSU ribosomal protein S9p (S16e) [K02996]
  SALB1_0647: SSU ribosomal protein S10p (S20e) [K02946]
  SALB1_0624: SSU ribosomal protein S11p (S14e) [K02948]
  SALB1_0651: SSU ribosomal protein S12p (S23e) [K02950]
  SALB1_0625: SSU ribosomal protein S13p (S18e) [K02952]
  SALB1_0633: SSU ribosomal protein S14p (S29e), SSU ribosomal protein S14p (S29e), zinc-independent [K02954]
  SALB1_3397: SSU ribosomal protein S15p (S13e) [K02956]
  SALB1_3461: SSU ribosomal protein S16p [K02959]
  SALB1_0637: SSU ribosomal protein S17p (S11e) [K02961]
  SALB1_3470: SSU ribosomal protein S18p [K02963]
  SALB1_0642: SSU ribosomal protein S19p (S15e) [K02965]
  SALB1_2815: SSU ribosomal protein S20p [K02968]
  SALB1_0548: SSU ribosomal protein S21p [K02970]
  SALB1_0656: LSU ribosomal protein L1p (L10Ae) [K02863]
  SALB1_0643: LSU ribosomal protein L2p (L8e) [K02886]
  SALB1_0646: LSU ribosomal protein L3p (L3e) [K02906]
  SALB1_0645: LSU ribosomal protein L4p (L1e) [K02926]
  SALB1_0634: LSU ribosomal protein L5p (L11e) [K02931]
  SALB1_0631: LSU ribosomal protein L6p (L9e) [K02933]
  SALB1_0654: LSU ribosomal protein L7/L12 (P1/P2) [K02935]
  SALB1_3469: LSU ribosomal protein L9p [K02939]
  SALB1_0655: LSU ribosomal protein L10p (P0) [K02864]
  SALB1_0657: LSU ribosomal protein L11p (L12e) [K02867]
  SALB1_2394: LSU ribosomal protein L13p (L13Ae) [K02871]
  SALB1_0636: LSU ribosomal protein L14p (L23e) [K02874]
  SALB1_0627: LSU ribosomal protein L15p (L27Ae) [K02876]
  SALB1_0639: LSU ribosomal protein L16p (L10e) [K02878]
  SALB1_0621: LSU ribosomal protein L17p [K02879]
  SALB1_0630: LSU ribosomal protein L18p (L5e) [K02881]
  SALB1_3457: LSU ribosomal protein L19p [K02884]
  SALB1_2744: LSU ribosomal protein L20p [K02887]
  SALB1_2810: LSU ribosomal protein L21p [K02888]
  SALB1_0641: LSU ribosomal protein L22p (L17e) [K02890]
  SALB1_0644: LSU ribosomal protein L23p (L23Ae) [K02892]
  SALB1_0635: LSU ribosomal protein L24p (L26e) [K02895]
  SALB1_0298: LSU ribosomal protein L25p [K02897]
  SALB1_2811: LSU ribosomal protein L27p [K02899]
  SALB1_2126: LSU ribosomal protein L28p [K02902]
  SALB1_0638: LSU ribosomal protein L29p (L35e) [K02904]
  SALB1_0628: LSU ribosomal protein L30p (L7e) [K02907]
  SALB1_1535: LSU ribosomal protein L31p [K02909]
  SALB1_2803: LSU ribosomal protein L32p [K02911]
  SALB1_2125: LSU ribosomal protein L33p, LSU ribosomal protein L33p, zinc-independent [K02913]
  SALB1_1368: LSU ribosomal protein L34p [K02914]
  SALB1_2743: LSU ribosomal protein L35p [K02916]
  SALB1_3790: Small Subunit Ribosomal RNA [K01977]
  SALB1_3794: 5S ribosomal RNA [K01985]
